(R)-pantothenate biosynthesis in Nonomuraea muscovyensis

Class: Cofactor biosynthesis. Proteins placed by automatic annotation (unreviewed entries).

Sub-pathway: (R)-pantoate from 3-methyl-2-oxobutanoate
Step 1 of 2: 3-methyl-2-oxobutanoate hydroxymethyltransferase (EC 2.1.2.11). Genes: panB (FHU36_000744, A0A7X0BYP8)
  (6R)-5,10-methylene-5,6,7,8-tetrahydrofolate + 3-methyl-2-oxobutanoate + H2O = 2-dehydropantoate + (6S)-5,6,7,8-tetrahydrofolate [RHEA:11824]

Sub-pathway: (R)-pantothenate from (R)-pantoate and beta-alanine
Step 1 of 1: pantoate--beta-alanine ligase (AMP-forming) (EC 6.3.2.1). Genes: panC (FHU36_002244, A0A7X0C1H4)
  (R)-pantoate + beta-alanine + ATP = (R)-pantothenate + AMP + diphosphate + H(+) [RHEA:10912]
